Type VI secretion system in Solitalea canadensis DSM 3403

Genome GCF_000242635.2 (Bacteroidota); 2 of 25 orthologous groups present.

- TssI, Type VI secretion system spike component VgrG/TssI (COG3501): SOLCA_RS10535 (WP_014680433.1, 591 aa)
- PAAR, Type VI secretion system tip component, contains N-terminal Pro-Ala-Ala-Arg (PAAR) domain (COG4104): SOLCA_RS10530 (WP_014680432.1, 96 aa)
Not found in this genome: TssA (COG3515), TssB (COG3516), TssC (COG3517), TssD (COG3157), TssE (COG3518), TssF (COG3519), TssG (COG3520), TssJ (COG3521), TssK (COG3522), TssL (COG3455), TssM (COG3523), TssN (COG6047), TssO (COG6048), Fha1 (COG3456), TagF (COG3913), TagJ (COG4455), TagO (COG6040), Tai4 (COG6045), Tsi6 (COG6042), Tsi6 (COG6043), TsiV (COG6046), Tae4 (COG6044), VasL (COG6041)
